A KEGG organism pathway
Organism: Roseovarius mucosus (Prokaryotes > Bacteria > Alphaproteobacteria > Roseovarius)
Projected from a reference pathway through KEGG orthologs, so not all of it need apply to this organism.
Only part of this genome's gene assignments is listed here.

Genes:
- acsE (ROSMUCSMR3_00005): 5-methyltetrahydrofolate:corrinoid/iron-sulfur protein co-methyltransferase [K00548; EC 2.1.1.13]
- metH (ROSMUCSMR3_00053): methionine synthase [K00548; EC 2.1.1.13]
- glyA (ROSMUCSMR3_01170): serine hydroxymethyltransferase [K00600; EC 2.1.2.1]
- glyA2 (ROSMUCSMR3_03814): serine hydroxymethyltransferase 2 [K00600; EC 2.1.2.1]

This pathway is Folate transport and metabolism - Roseovarius mucosus.
KEGG pathway rmm04981
Class: Organismal Systems > Digestive system
